EMBL GEMs Chelonobacter oris 1662: Aromatic Compounds Degradation, B Ketoadipate pathway
Organism: Chelonobacter oris 1662
10 reactions and 2 genes.
The model file names no subsystems; reactions are grouped by the subsystem or pathway that their identifiers have in BiGG, VMH, KEGG or MetaCyc, so a group may be only a fragment of its pathway.

1. Benzoate 1,2-dioxygenase, EC 1.14.12.10
   H+ + NADH + O2 + Benzoate => NAD+ + Cis-1,2-Dihydroxycyclohexa-3,5-diene-1-carboxylate  (cytosol)

2. 1,2-dihydrodihydroxybenzoate dehydrogenase, EC 1.3.1.25
   NAD+ + Cis-1,2-Dihydroxycyclohexa-3,5-diene-1-carboxylate => CO2 + NADH + Catechol  (cytosol)

3. Catechol 1,2-dioxygenase;, EC 1.13.11.1
   O2 + Catechol => 2 H+ + Cis,cis-Muconate  (cytosol)

4. Muconate cycloisomerase, EC 5.5.1.1
   H+ + Cis,cis-Muconate <=> Mucolactone  (cytosol)
   Genes: WP_034616169.1

5. Mucolactone isomerase, EC 5.3.3.4
   Mucolactone <=> 5-Oxo-4,5-dihydrofuran-2-acetate  (cytosol)

6. 3-oxoadipate enol-lactone hydrolase, EC 3.1.1.24
   H2O + 5-Oxo-4,5-dihydrofuran-2-acetate => H+ + 3-Oxoadipate  (cytosol)
   Genes: WP_034616792.1

7. 3-oxoadipate CoA-transferase, EC 2.8.3.6
   Succinyl-CoA + 3-Oxoadipate => 3-Oxoadipyl-CoA + Succinate  (cytosol)

8. Feruloyl coenzyme A synthetase  AMP forming, EC 6.2.1.34
   ATP + CoA + Ferulate => AMP + Diphosphate + Feruloyl-CoA  (cytosol)

9. Enoyl coa hydratasealdolase, EC 4.1.2.41
   H2O + Feruloyl-CoA => Acetyl-CoA + Vanillin  (cytosol)

10. VanillinNAD oxidoreductase, EC 1.2.1.67
   H2O + NAD+ + Vanillin => 2 H+ + NADH + Vanillate  (cytosol)